Organism: Niabella soli DSM 19437. Proteins placed by automatic annotation (unreviewed entries).

Sub-pathway: CMP-3-deoxy-D-manno-octulosonate from 3-deoxy-D-manno-octulosonate and CTP
Step 1 of 1: 3-deoxy-manno-octulosonate cytidylyltransferase (EC 2.7.7.38). Genes: kdsB (NIASO_16145, W0F3A6)
  3-deoxy-alpha-D-manno-oct-2-ulosonate + CTP = CMP-3-deoxy-beta-D-manno-octulosonate + diphosphate [RHEA:23448]

Pathway: CMP-3-deoxy-D-manno-octulosonate biosynthesis (nucleotide-sugar biosynthesis) in Niabella soli DSM 19437.
